Tetrahydrofolate interconversion in Lacticaseibacillus brantae DSM 23927

Class: One-carbon metabolism. Proteins placed by automatic annotation (unreviewed entries).

Member: glycine hydroxymethyltransferase (EC 2.1.2.1). Genes: glyA (FC34_GL000662, A0A0R2B4T4)
  (6R)-5,10-methylene-5,6,7,8-tetrahydrofolate + glycine + H2O = (6S)-5,6,7,8-tetrahydrofolate + L-serine [RHEA:15481]
Member: formate--tetrahydrofolate ligase (EC 6.3.4.3). Genes: fhs (FC34_GL000363, A0A0R2AZD4)
  (6S)-5,6,7,8-tetrahydrofolate + formate + ATP = (6R)-10-formyltetrahydrofolate + ADP + phosphate [RHEA:20221]
Member: methylenetetrahydrofolate dehydrogenase (NADP(+)) (EC 1.5.1.5); methenyltetrahydrofolate cyclohydrolase (EC 3.5.4.9). Genes: folD (FC34_GL000531, A0A0R2B4F1)
  (6R)-5,10-methylene-5,6,7,8-tetrahydrofolate + NADP(+) = (6R)-5,10-methenyltetrahydrofolate + NADPH [RHEA:22812]
  (6R)-5,10-methenyltetrahydrofolate + H2O = (6R)-10-formyltetrahydrofolate + H(+) [RHEA:23700]
